Organism: Bacillus subtilis 168
Source: BsubCyc 2.6
This pathway was predicted computationally in this organism.

Reactions in order:
1. D-xylopyranose => D-xylulose (EC 5.3.1.5)
   enzyme: xylose isomerase, encoded by xylA (BSU17600)
2. D-xylulose + ATP => H+ + D-xylulose 5-phosphate + ADP (EC 2.7.1.17)
   enzyme: xylulose kinase, encoded by xylB (BSU17610)

Genes (2): xylA, xylB

Pathway name: xylose degradation I

Identifier: XYLCAT-PWY
Synonyms: xylose catabolism
Pathway class: D-xylose Degradation
Linked pathways: D-xylulose 5-phosphate -> pentose phosphate pathway (non-oxidative branch)
Evidence: computational
